# DNA damage response > DNA damage sensing and signalling > DNA damage response regulator (SOG1)

Organism: Setaria italica
Source: MapMan bin assignment (PLAZA 5.0)

Genes assigned to this bin (2):
- Seita.1G308400
- Seita.4G118700

Identifier: 14.1.2
Parent bin: DNA damage response > DNA damage sensing and signalling
